G1 phase

Organism: Vigna radiata
Source: Plant Reactome R-VRA-9640760

Inferred computationally, by protein orthology, from the curated rice pathway; names of forms and residue numbers follow that pathway's proteins.

Part of: Mitosis

Steps (the source gives no order; links and order are inferred where one step's product is used by another):

(1) Activation of CDK-activating kinase
Homologues of CAK + LOC106772644 → CAK:CycH-1
Takes place in: nucleoplasm
Where:
  Homologues of CAK = any of LOC106774441, LOC106774524
  CAK:CycH-1 = complex of Homologues of CAK, LOC106772644
Next: step 3

(2) Formation of partially active CDKA:CycD complex
LOC106752875 + CycD → CDKA:CycD
Takes place in: nucleoplasm
Where:
  CycD = any of Homologues of CycD2-1, Homologues of CycD3-2, Homologues of CycD4-1
  Homologues of CycD2-1 = any of LOC106780019, LOC106753364
  Homologues of CycD3-2 = any of LOC106765652, LOC106763949, LOC106772838
  Homologues of CycD4-1 = any of LOC106760990, LOC106777118, LOC106780227, LOC106764019
  CDKA:CycD = complex of LOC106752875, CycD
Next: step 3, step 4

(3) Formation of active Phospho-CDKA:CycD complex
CDKA:CycD + ATP → Phospho-CDKA:CycD + ADP
Takes place in: nucleoplasm
Enzyme or catalyst: CAK:CycH-1, cyclin-dependent protein serine/threonine kinase activity (EC 2.7.11.22)
Where:
  Phospho-CDKA:CycD = complex of CycD, phospho-Vradi0048s00740 (LOC106752875)
  phospho-Vradi0048s00740 (LOC106752875): with phosphorylated residue

(4) Inactivation of CDKA:CycD complex by binding of CDK inhibitors
LOC106758801 + CDKA:CycD → CDKA:CycD:KRP
Takes place in: nucleoplasm
Where:
  CDKA:CycD:KRP = complex of LOC106758801, CDKA:CycD

Participating genes (14): LOC106752875, LOC106753364, LOC106758801, LOC106760990, LOC106763949, LOC106764019, LOC106765652, LOC106772644, LOC106772838, LOC106774441, LOC106774524, LOC106777118, LOC106780019, LOC106780227